Pathway: Ribosome biogenesis in eukaryotes - Cardiocondyla obscurior
KEGG pathway cobs03008
Organism: Cardiocondyla obscurior (Eukaryotes > Animals > Insects > Hymenoptera)
The steps and any description are KEGG's general ones. This genome's genes are matched to them by orthology.
Only part of this genome's gene assignments is listed here.
Class: Genetic Information Processing > Translation

[Genes]
- Pop1 (139107775): ribonuclease P/MRP protein subunit POP1 [K01164; EC 3.1.26.5]
- 139110797: small subunit ribosomal RNA [K01979]
- 139110798: small subunit ribosomal RNA [K01979]
- 139110800: small subunit ribosomal RNA [K01979]
- 139110804: small subunit ribosomal RNA [K01979]
- 139110868: small subunit ribosomal RNA [K01979]
- 139110869: small subunit ribosomal RNA [K01979]
- 139110875: small subunit ribosomal RNA [K01979]
- 139112787: small subunit ribosomal RNA [K01979]
- 139112794: small subunit ribosomal RNA [K01979]
- 139112844: small subunit ribosomal RNA [K01979]
- 139112847: small subunit ribosomal RNA [K01979]
- 139112849: small subunit ribosomal RNA [K01979]
- 139112869: small subunit ribosomal RNA [K01979]
- 139112896: small subunit ribosomal RNA [K01979]
- 139112897: small subunit ribosomal RNA [K01979]
- 139112911: small subunit ribosomal RNA [K01979]
- 139112935: small subunit ribosomal RNA [K01979]
- 139112936: small subunit ribosomal RNA [K01979]
- 139112948: small subunit ribosomal RNA [K01979]
- 139112956: small subunit ribosomal RNA [K01979]
- 139112988: small subunit ribosomal RNA [K01979]
- 139113015: small subunit ribosomal RNA [K01979]
- 139112798: large subunit ribosomal RNA [K01982]
- 139110789: 5.8S ribosomal RNA [K01986]
- 139110815: 5.8S ribosomal RNA [K01986]
- 139110834: 5.8S ribosomal RNA [K01986]
- 139110838: 5.8S ribosomal RNA [K01986]
- 139110840: 5.8S ribosomal RNA [K01986]
- 139110842: 5.8S ribosomal RNA [K01986]
- 139110843: 5.8S ribosomal RNA [K01986]
- 139110853: 5.8S ribosomal RNA [K01986]
- 139110860: 5.8S ribosomal RNA [K01986]
- 139112781: 5.8S ribosomal RNA [K01986]
- 139112784: 5.8S ribosomal RNA [K01986]
- 139112789: 5.8S ribosomal RNA [K01986]
- 139112848: 5.8S ribosomal RNA [K01986]
- 139112858: 5.8S ribosomal RNA [K01986]
- 139112957: 5.8S ribosomal RNA [K01986]
- Ckiialpha (139111764): casein kinase II subunit alpha [K03097; EC 2.7.11.1]
- Ckiibeta (139104395): casein kinase II subunit beta [K03115]
- Eif6 (139102414): translation initiation factor 6 [K03264]
- Pop5 (139113772): ribonuclease P/MRP protein subunit POP5 [K03537; EC 3.1.26.5]
- Pop4 (139101181): ribonuclease P protein subunit POP4 [K03538; EC 3.1.26.5]
- Rpp30 (139102184): ribonuclease P/MRP protein subunit RPP1 [K03539; EC 3.1.26.5]
- Drosha (139109968): ribonuclease III [K03685; EC 3.1.26.3]
- Non1 (139113161): nucleolar GTP-binding protein [K06943]
- Riok1 (139102589): RIO kinase 1 [K07178; EC 2.7.11.1]
- Riok2 (139107465): RIO kinase 2 [K07179; EC 2.7.11.1]
- Nmd3 (139104278): 60S ribosomal export protein NMD3 [K07562]
- Ran (139102919): GTP-binding nuclear protein Ran [K07936]
- Rtc1 (139103824): RNA 3'-terminal phosphate cyclase-like protein [K11108]
- Gar1 (139105149): H/ACA ribonucleoprotein complex subunit 1 [K11128]
- Nhp2 (139113184): H/ACA ribonucleoprotein complex subunit 2 [K11129]
- Nop10 (139108391): H/ACA ribonucleoprotein complex subunit 3 [K11130]
- Nop60b (139107949): H/ACA ribonucleoprotein complex subunit 4 [K11131; EC 5.4.99.-]
- 139105136: RNA-binding protein NOB1 [K11883]
- Pcm (139101503): 5'-3' exoribonuclease 1 [K12618; EC 3.1.13.-]
- Rat1 (139111127): 5'-3' exoribonuclease 2 [K12619; EC 3.1.13.-]
- Hoip (139109354): U4/U6 small nuclear ribonucleoprotein SNU13 [K12845]
- 139111058: probable oligoribonuclease [K13288; EC 3.1.-.-]
- 139101821: nuclear RNA export factor 1 isoform X1 [K14284]
- Nxt1 (139111797): NTF2-related export protein 1/2 [K14285]
- Emb (139112292): exportin-1 [K14290]
- L(1)g0020 (139111402): N-acetyltransferase 10 [K14521; EC 2.3.1.-]
- Rpp25 (139103964): ribonucleases P/MRP protein subunit RPP25 [K14525; EC 3.1.26.5]
- Rpp20 (139103050): ribonuclease P/MRP protein subunit RPP20 [K14527; EC 3.1.26.5]
- 139105137: ribonucleases P/MRP protein subunit RPP40 [K14530; EC 3.1.26.5]
- 139102834: ribosome assembly protein 1 [K14536; EC 3.6.5.-]
- Ns2 (139108527): nuclear GTP-binding protein [K14537]
- Ns1 (139112521): nuclear GTP-binding protein [K14538]
- Ns3 (139113529): large subunit GTPase 1 [K14539; EC 3.6.1.-]
- Mat89ba (139105733): U3 small nucleolar RNA-associated protein 22 [K14544]
- 139108666: ribosomal RNA-processing protein 7 [K14545]
- 139106013: U3 small nucleolar RNA-associated protein 5 [K14546]
- L(3)72dn (139102957): U3 small nucleolar RNA-associated protein 4 [K14548]
- 139108679: U3 small nucleolar RNA-associated protein 15 [K14549]
- L(2)k09022 (139112387): U3 small nucleolar RNA-associated protein 10 [K14550]
- L(2)05287 (139106561): NET1-associated nuclear protein 1 (U3 small nucleolar RNA-associated protein 17) [K14552]
- Wcd (139110776): U3 small nucleolar RNA-associated protein 18 [K14553]
- 139110449: U3 small nucleolar RNA-associated protein 21 [K14554]
- 139111931: U3 small nucleolar RNA-associated protein 13 [K14555]
- 139106892: U3 small nucleolar RNA-associated protein 12 [K14556]
- 139113605: U3 small nucleolar RNA-associated protein 6 [K14557]
- 139109719: periodic tryptophan protein 2 [K14558]
- 139112266: U3 small nucleolar RNA-associated protein MPP10 [K14559]
- 139113381: U3 small nucleolar ribonucleoprotein protein IMP3 [K14560]
- 139109832: U3 small nucleolar ribonucleoprotein protein IMP4 [K14561]
- Fib (139109137): rRNA 2'-O-methyltransferase fibrillarin [K14563; EC 2.1.1.-]
- Nop56 (139103910): nucleolar protein 56 [K14564]
- Nop5 (139108023): nucleolar protein 58 [K14565]
- Bka (139113119): U3 small nucleolar RNA-associated protein 24 [K14566]
- 139110133: U3 small nucleolar RNA-associated protein 14 [K14567]
- 139113623: ribosome biogenesis protein BMS1 [K14569]
- 139105093: RNA exonuclease [K14570; EC 3.1.-.-]
- Rexo5 (139108958): RNA exonuclease [K14570; EC 3.1.-.-]
- Smid (139108989): ribosome biogenesis ATPase [K14571]
- 139106607: midasin [K14572]
- 139104600: nucleolar protein 4 [K14573]
- Sbds (139113922): ribosome maturation protein SDO1 [K14574]
- 139111656: ATPase family gene 2 protein homolog A [K14575]
- Ak6 (139104962): adenylate kinase [K18532; EC 2.7.4.3]
